UDP-β-L-arabinose biosynthesis II (from β-L-arabinose)

Organism: Zea mays CML277
Source: MaizeGDB_E2P2_CML277 E2P2 pathway table (computationally predicted pathway/genome database)

Identifier: PWY-82
Synonyms: UDP-L-arabinose biosynthesis (salvage pathway)
Pathway class: UDP-sugar Biosynthesis
Evidence in the reference record: experimental
References: PMID 14426659, 10517829, 15326166

Summary (from the reference record of this pathway):
General Information: L-Arabinose, the 4-epimer of D-xylose, is a monosaccharide found primarily in plants. It is mainly present in cell wall polymers such as pectic (rhamnogalacturonan I, rhamnogalacturonan II) and hemicellulosic (xylan, xyloglucan) components, as well as in the glycosyl-moieties of proteins such as arabinogalactan proteins and extensions [PMID 10517829, 10640355]. Although little is known of the incorporation of arabinose into these polymers or the contribution of the arabinosyl-substituents to the functions of the wall polymers, it has been demonstrated that arabinose-containing polymers are derived from UDP-L-arabinose, the activated sugar used by arabinosyltransferases. The formation of UDP-L-arabinose occurs via two routes: a) a salvage pathway leading to the formation of UDP-L-arabinose from free arabinose (this pathway), and b) a de novo synthesis route involving the epimerisation of UDP-D-xylose by a UDP-D-xylose 4-epimerase (UDP-β-L-arabinose biosynthesis I (from UDP-α-D-xylose)). In plants, the primary role of the sugar salvage pathways is presumed to be in the recycling of sugars derived from the turnover of macromolecules such as polysaccharides, galactolipids and proteoglycans, which have sugar components. Key Notes on the Enzymes: Numerous bacterial, fungal, and mammalian sugar kinase genes have been isolated and have led to the identification of three evolutionarily distinct gene families: hexokinase, ribokinase and galactokinase families. In plants, few enzymes of the galactokinase have been described: both galactokinase and arabinokinase activities have been reported in cell-free preparations from seedlings of Phaseolus aureus [PMID 14426659, 165743]; additionally, the Arabidopsis thaliana ARA1 gene encoding an arabinose kinase (its activity was detected in crude extracts) has been cloned. The formation of UDP-L-arabinose at the end of the salvage pathway is achieved by a UDP-L-arabinose pyrophosphorylase. An enzyme with such activity has been purified from pea sprouts. This enzyme (USP for 'UDP-sugar pyrophosphorylase') was shown to have a broad range of monosaccharide substrates [PMID 15326166]. Important Note: In cell wall the majority of arabinose is in a furanose, not pyranose, configuration.

Reactions in order:
1. β-L-arabinopyranose + ATP => β-L-arabinose 1-phosphate + ADP + H+ (EC 2.7.1.46; L-ARABINOKINASE-RXN)
   enzyme: L-arabinokinase, encoded by Zm00024ab019180, Zm00024ab211540, Zm00024ab219240, Zm00024ab220300, Zm00024ab230340, Zm00024ab230390, Zm00024ab322500
2. H+ + β-L-arabinose 1-phosphate + UTP => UDP-β-L-arabinopyranose + diphosphate (EC 2.7.7.37; RXN-7401)
   no enzyme is linked to this step in the database

Genes (7): Zm00024ab019180, Zm00024ab211540, Zm00024ab219240, Zm00024ab220300, Zm00024ab230340, Zm00024ab230390, Zm00024ab322500
